Lycopene biosynthesis in Solanum tuberosum

Class: Carotenoid biosynthesis. Proteins placed by automatic annotation (unreviewed entries).

Member: 15-cis-phytoene desaturase (EC 1.3.5.5). Genes: LOC102577582 (M1AIS6), pds (Q6S007)
  2 a plastoquinone + 15-cis-phytoene = 9,9',15-tri-cis-zeta-carotene + 2 a plastoquinol [RHEA:30287]
Member: 9,9'-di-cis-zeta-carotene desaturase (EC 1.3.5.6). Genes: LOC102598493 (M1C1T5)
  9,9'-di-cis-zeta-carotene + 2 a quinone = 7,7',9,9'-tetra-cis-lycopene + 2 a quinol [RHEA:30955]
Member: prolycopene isomerase (EC 5.2.1.13). Genes: LOC102591604 (M1CQH7)
  7,7',9,9'-tetra-cis-lycopene = all-trans-lycopene [RHEA:30971]
